Pathway: Pyruvate metabolism - Streptococcus macedonicus
KEGG pathway smn00620
Organism: Streptococcus macedonicus (Prokaryotes > Bacteria > Bacilli > Streptococcus)
Derived from the reference map by orthology, which does not show that the pathway is active here.
Class: Metabolism > Carbohydrate metabolism

Pyruvate oxidation, pyruvate => acetyl-CoA (module M00307, complete in this genome):
1. Pyruvate + Thiamin diphosphate => 2-(alpha-Hydroxyethyl)thiamine diphosphate. Pyruvate + Thiamin diphosphate <=> 2-(alpha-Hydroxyethyl)thiamine diphosphate + CO2 (R00014, EC 1.2.4.1). Catalysed by pyruvate dehydrogenase E1 component subunit alpha: acoA (SMA_0796); pyruvate dehydrogenase E1 component subunit beta: SMA_0797.
2. 2-(alpha-Hydroxyethyl)thiamine diphosphate + Enzyme N6-(lipoyl)lysine <=> [Dihydrolipoyllysine-residue acetyltransferase] S-acetyldihydrolipoyllysine + Thiamin diphosphate (R03270, EC 1.2.4.1). Catalysed by pyruvate dehydrogenase E1 component subunit alpha: acoA; pyruvate dehydrogenase E1 component subunit beta: SMA_0797.
3. [Dihydrolipoyllysine-residue acetyltransferase] S-acetyldihydrolipoyllysine <=> Acetyl-CoA + Enzyme N6-(dihydrolipoyl)lysine. Acetyl-CoA + Enzyme N6-(dihydrolipoyl)lysine <=> CoA + [Dihydrolipoyllysine-residue acetyltransferase] S-acetyldihydrolipoyllysine (R02569, EC 2.3.1.12). Catalysed by pyruvate dehydrogenase E2 component (dihydrolipoyllysine-residue acetyltransferase): acoC (SMA_0798).
  Alternative to steps 1-3: Pyruvate => Acetyl-CoA. Pyruvate + CoA + NAD+ <=> Acetyl-CoA + CO2 + NADH + H+ (R00209, EC 1.2.1.104). Catalysed by pyruvate dehydrogenase E1 component subunit alpha: acoA; pyruvate dehydrogenase E1 component subunit beta: SMA_0797; dihydrolipoyl dehydrogenase: lpdA (SMA_0799); pyruvate dehydrogenase E2 component (dihydrolipoyllysine-residue acetyltransferase): acoC.
4. Enzyme N6-(dihydrolipoyl)lysine <=> Enzyme N6-(lipoyl)lysine. Enzyme N6-(dihydrolipoyl)lysine + NAD+ <=> Enzyme N6-(lipoyl)lysine + NADH + H+ (R07618, EC 1.8.1.4). Catalysed by dihydrolipoyl dehydrogenase: lpdA.

Phosphate acetyltransferase-acetate kinase pathway, acetyl-CoA => acetate (module M00579, complete in this genome):
1. Acetyl-CoA <=> Acetyl phosphate. Acetyl-CoA + Orthophosphate <=> CoA + Acetyl phosphate (R00230, EC 2.3.1.8). Catalysed by phosphate acetyltransferase: pta (SMA_0942).
2. Acetyl phosphate <=> Acetate. ATP + Acetate <=> ADP + Acetyl phosphate (R00315, EC 2.7.2.1). Catalysed by acetate kinase: ackA (SMA_0100).

Further reactions:
  Phosphoenolpyruvate => Oxaloacetate. Orthophosphate + Oxaloacetate <=> H2O + Phosphoenolpyruvate + CO2 (R00345, EC 4.1.1.31). Catalysed by phosphoenolpyruvate carboxylase: ppc (SMA_1525).
  Phosphoenolpyruvate => Pyruvate. ATP + Pyruvate <=> ADP + Phosphoenolpyruvate (R00200, EC 2.7.1.40). Catalysed by pyruvate kinase: pyk (SMA_0902).
  Acetyl phosphate => Acetate. Acetyl phosphate + H2O <=> Acetate + Orthophosphate (R00317, EC 3.6.1.7). Catalysed by acylphosphatase: acyP (SMA_1721).
  Acetyl-CoA + Formate <=> Pyruvate. Acetyl-CoA + Formate <=> CoA + Pyruvate (R00212, EC 2.3.1.54). Catalysed by formate C-acetyltransferase: pfl (SMA_1854).
  Acetyl-CoA => Malonyl-CoA. ATP + Acetyl-CoA + HCO3- <=> ADP + Orthophosphate + Malonyl-CoA (R00742, EC 6.4.1.2). Catalysed by acetyl-CoA carboxylase, biotin carboxylase subunit: accC (SMA_0371); acetyl-CoA carboxylase carboxyl transferase subunit alpha: accA (SMA_0373); acetyl-CoA carboxylase carboxyl transferase subunit beta: accD (SMA_0372); acetyl-CoA carboxylase biotin carboxyl carrier protein: accB (SMA_0369).
  Acetyl-CoA => alpha-Isopropylmalate. alpha-Isopropylmalate + CoA <=> Acetyl-CoA + 3-Methyl-2-oxobutanoic acid + H2O (R01213, EC 2.3.3.13). Catalysed by 2-isopropylmalate synthase: leuA (SMA_0698).
  Phosphoenolpyruvate => Pyruvate. Nucleoside triphosphate + Pyruvate <=> NDP + Phosphoenolpyruvate (R02320, EC 2.7.1.40). Catalysed by pyruvate kinase: pyk.
  (S)-Malate => (S)-Lactate. (S)-Malate <=> (S)-Lactate + CO2 (R11074, EC 4.1.1.101). Catalysed by malolactic enzyme: mleS (SMA_1946).
  (S)-Lactate <=> Pyruvate. (S)-Lactate + NAD+ <=> Pyruvate + NADH + H+ (R00703, EC 1.1.1.27). Catalysed by L-lactate dehydrogenase: ldh (SMA_1048), SMA_1277.
  Acetaldehyde <=> Acetyl-CoA. Acetaldehyde + CoA + NAD+ <=> Acetyl-CoA + NADH + H+ (R00228, EC 1.2.1.10). Catalysed by acetaldehyde dehydrogenase / alcohol dehydrogenase: adhE (SMA_0243).
  Ethanol <=> Acetaldehyde. Ethanol + NAD+ <=> Acetaldehyde + NADH + H+ (R00754, EC 1.1.1.1). Catalysed by acetaldehyde dehydrogenase / alcohol dehydrogenase: adhE.
  (R)-S-Lactoylglutathione => (R)-Lactate. (R)-S-Lactoylglutathione + H2O <=> Glutathione + (R)-Lactate (R01736, EC 3.1.2.6). Catalysed by hydroxyacylglutathione hydrolase: SMA_1502.
  (R)-S-Lactoylglutathione <=> Methylglyoxal. (R)-S-Lactoylglutathione <=> Glutathione + Methylglyoxal (R02530, EC 4.4.1.5). Catalysed by lactoylglutathione lyase: yyaH (SMA_0239).

Compounds on the reference map, across all species:
Pyruvate; Acetyl-CoA; Acetate; Oxaloacetate; Succinate; Formate; Thiamin diphosphate; Phosphoenolpyruvate; Malonyl-CoA; Acetaldehyde; Fumarate; (S)-Malate; (S)-Lactate; Acetyl phosphate; (R)-Lactate; Acetoacetyl-CoA; (S)-Lactaldehyde; Ethanol; Methylglyoxal; (R)-Lactaldehyde; (R)-2-Hydroxybutane-1,2,4-tricarboxylate; (R)-2-Ethylmalate; alpha-Isopropylmalate; Acetylenedicarboxylate; (R)-S-Lactoylglutathione; 2-Hydroxyethylenedicarboxylate; 2-(alpha-Hydroxyethyl)thiamine diphosphate; Acetyl adenylate; 2-Propylmalate; Enzyme N6-(lipoyl)lysine; Enzyme N6-(dihydrolipoyl)lysine; [Dihydrolipoyllysine-residue acetyltransferase] S-acetyldihydrolipoyllysine

Modules complete in this genome:
  Phosphate acetyltransferase-acetate kinase pathway, acetyl-CoA => acetate (M00579)
  Pyruvate oxidation, pyruvate => acetyl-CoA (M00307)

Related pathways:
  Glycolysis / Gluconeogenesis; Citrate cycle (TCA cycle); Fatty acid biosynthesis; Alanine, aspartate and glutamate metabolism; Glycine, serine and threonine metabolism; Valine, leucine and isoleucine biosynthesis; Lysine biosynthesis; Glyoxylate and dicarboxylate metabolism; Propanoate metabolism; Butanoate metabolism; Nicotinate and nicotinamide metabolism
